EMBL GEMs Chromohalobacter japonicus CJ: Transport, extracellular
Organism: Chromohalobacter japonicus CJ
35 reactions and 27 genes.
The model file names no subsystems; reactions are grouped by the subsystem or pathway that their identifiers have in BiGG, VMH, KEGG or MetaCyc, so a group may be only a fragment of its pathway.

1. Acetoacetate transport via proton symport
   Acetoacetate [extracellular space] + H+ [extracellular space] <-> Acetoacetate [cytosol] + H+ [cytosol]
   Genes: WP_040243030.1

2. Acetaldehyde reversible transport
   Acetaldehyde [extracellular space] <-> Acetaldehyde [cytosol]
   Genes: none (spontaneous)

3. Adenine transport in via proton symport
   Adenine [extracellular space] + H+ [extracellular space] -> Adenine [cytosol] + H+ [cytosol]
   Genes: WP_040243489.1

4. L alanine reversible transport via proton symport
   L-Alanine [extracellular space] + H+ [extracellular space] <-> L-Alanine [cytosol] + H+ [cytosol]
   Genes: WP_040240075.1

5. Butyrate transport via proton symport, reversible
   Butyrate (n-C4:0) [extracellular space] + H+ [extracellular space] <-> Butyrate (n-C4:0) [cytosol] + H+ [cytosol]
   Genes: WP_040243030.1

6. Benzoate transport (diffusion)
   Benzoate [extracellular space] <-> Benzoate [cytosol]
   Genes: none (spontaneous)

7. Choline transport via proton symport
   Choline [extracellular space] + H+ [extracellular space] <-> Choline [cytosol] + H+ [cytosol]
   Genes: WP_040242585.1

8. Citrate transport via sodium symport
   Citrate [extracellular space] + Sodium [extracellular space] -> Citrate [cytosol] + Sodium [cytosol]
   Genes: WP_040239720.1

9. CO2 transporter via diffusion
   CO2 [extracellular space] <-> CO2 [cytosol]
   Genes: none (spontaneous)

10. Deoxyadenosine transport in via proton symport
   Deoxyadenosine [extracellular space] + H+ [extracellular space] -> Deoxyadenosine [cytosol] + H+ [cytosol]
   Genes: WP_040240570.1

11. Deoxycytidine transport in via proton symport
   Deoxycytidine [extracellular space] + H+ [extracellular space] -> Deoxycytidine [cytosol] + H+ [cytosol]
   Genes: WP_040240570.1

12. D lactate transport via proton symport
   H+ [extracellular space] + D-Lactate [extracellular space] <-> H+ [cytosol] + D-Lactate [cytosol]
   Genes: WP_040242652.1

13. Deoxyuridine transport in via proton symport
   Deoxyuridine [extracellular space] + H+ [extracellular space] -> Deoxyuridine [cytosol] + H+ [cytosol]
   Genes: WP_040240570.1

14. Glyceraldehyde facilitated diffusion
   D-Glyceraldehyde [extracellular space] <-> D-Glyceraldehyde [cytosol]
   Genes: WP_098060056.1

15. Glycerol transport via channel
   Glycerol [cytosol] <-> Glycerol [extracellular space]
   Genes: WP_098060056.1

16. Glycine reversible transport via proton symport
   Glycine [extracellular space] + H+ [extracellular space] <-> Glycine [cytosol] + H+ [cytosol]
   Genes: WP_040240075.1

17. Guanine reversible transport via proton symport
   Guanine [extracellular space] + H+ [extracellular space] -> Guanine [cytosol] + H+ [cytosol]
   Genes: WP_040243489.1

18. H2O transport via diffusion
   H2O [extracellular space] <-> H2O [cytosol]
   Genes: none (spontaneous)

19. H2St
   Hydrogen sulfide [extracellular space] <-> Hydrogen sulfide [cytosol]
   Genes: none (spontaneous)

20. Potassium reversible transport  via proton symport
   H+ [extracellular space] + Potassium [extracellular space] -> H+ [cytosol] + Potassium [cytosol]
   Genes: WP_040242965.1 or WP_098060084.1 or (WP_040243806.1 and WP_098060084.1)

21. Lactose transport via proton symport
   H+ [extracellular space] + Lactose [extracellular space] <-> H+ [cytosol] + Lactose [cytosol]

22. Melibiose transport in via symport
   H+ [extracellular space] + Melibiose [extracellular space] -> H+ [cytosol] + Melibiose [cytosol]

23. Methanol diffusion
   Methanol [extracellular space] <-> Methanol [cytosol]

24. Sodium proton antiporter  HNA is 11
   Sodium [cytosol] + H+ [extracellular space] -> H+ [cytosol] + Sodium [extracellular space]
   Genes: WP_040241241.1 or WP_040244497.1 or WP_040244499.1 or WP_040244502.1 or WP_040244504.1 or WP_040244506.1 or WP_040244508.1

25. Sodium proton antiporter (H:NA is 1.5)
   2 Sodium [cytosol] + 3 H+ [extracellular space] -> 3 H+ [cytosol] + 2 Sodium [extracellular space]
   Genes: WP_040243598.1

26. Ammonia reversible transport
   Ammonium [extracellular space] <-> Ammonium [cytosol]
   Genes: WP_040240105.1 (can also be spontaneous)

27. O2 transport  diffusion
   O2 [extracellular space] <-> O2 [cytosol]
   Genes: none (spontaneous)

28. Phosphate reversible transport via symport
   H+ [extracellular space] + Phosphate [extracellular space] <-> H+ [cytosol] + Phosphate [cytosol]
   Genes: WP_040239741.1 or WP_040243474.1

29. L proline reversible transport via proton symport
   H+ [extracellular space] + L-Proline [extracellular space] <-> H+ [cytosol] + L-Proline [cytosol]
   Genes: WP_040241917.1 or WP_040243015.1 or WP_040244025.1

30. Na+/Proline-L symporter
   Sodium [extracellular space] + L-Proline [extracellular space] -> Sodium [cytosol] + L-Proline [cytosol]
   Genes: WP_040244025.1

31. L-serine via sodium symport
   Sodium [extracellular space] + L-Serine [extracellular space] -> Sodium [cytosol] + L-Serine [cytosol]
   Genes: WP_040242966.1

32. Spermidine transport out via proton antiport
   Spermidine [cytosol] + H+ [extracellular space] -> H+ [cytosol] + Spermidine [extracellular space]
   Genes: WP_040239366.1

33. L-threonine  via sodium symport
   Sodium [extracellular space] + L-Threonine [extracellular space] -> Sodium [cytosol] + L-Threonine [cytosol]
   Genes: WP_040242966.1

34. Urea transport via facilitate diffusion
   Urea [extracellular space] <-> Urea [cytosol]
   Genes: WP_098060056.1

35. Uridine transport in via proton symport
   H+ [extracellular space] + Uridine [extracellular space] -> H+ [cytosol] + Uridine [cytosol]
   Genes: WP_040240570.1